FMN biosynthesis in Hymenobacter lapidarius

Class: Cofactor biosynthesis. Proteins placed by automatic annotation (unreviewed entries).

Sub-pathway: FMN from riboflavin (ATP route)
Step 1 of 1: riboflavin kinase (EC 2.7.1.26); FAD synthase (EC 2.7.7.2). Genes: BEN47_08895 (A0A1G1TC51)
  riboflavin + ATP = FMN + ADP + H(+) [RHEA:14357]
  FMN + ATP + H(+) = FAD + diphosphate [RHEA:17237]
